Organism: Limimaricola pyoseonensis. Proteins placed by automatic annotation (unreviewed entries).

Sub-pathway: N(2)-acetyl-L-ornithine from L-glutamate
Step 1 of 4: amino-acid N-acetyltransferase (EC 2.3.1.1); glutamate N-acetyltransferase (EC 2.3.1.35). Genes: argJ (SAMN04488567_2269, A0A1G7ERR5)
  L-glutamate + acetyl-CoA = N-acetyl-L-glutamate + CoA + H(+) [RHEA:24292]
  N(2)-acetyl-L-ornithine + L-glutamate = N-acetyl-L-glutamate + L-ornithine [RHEA:15349]
Step 2 of 4: acetylglutamate kinase (EC 2.7.2.8). Genes: argB (SAMN04488567_0325, A0A1G7KYS2)
  N-acetyl-L-glutamate + ATP = N-acetyl-L-glutamyl 5-phosphate + ADP [RHEA:14629]
Step 3 of 4: N-acetyl-gamma-glutamyl-phosphate reductase (EC 1.2.1.38). Genes: argC (SAMN04488567_2978, A0A1G7GY20)
  N-acetyl-L-glutamate 5-semialdehyde + phosphate + NADP(+) = N-acetyl-L-glutamyl 5-phosphate + NADPH + H(+) [RHEA:21588]
Step 4 of 4: acetylornithine transaminase (EC 2.6.1.11). Genes: argD (SAMN04488567_2804, A0A1G7GAB9)
  N(2)-acetyl-L-ornithine + 2-oxoglutarate = N-acetyl-L-glutamate 5-semialdehyde + L-glutamate [RHEA:18049]

Sub-pathway: carbamoyl phosphate from bicarbonate
Step 1 of 1: carbamoyl-phosphate synthase (glutamine-hydrolyzing) (EC 6.3.5.5). Genes: carA (SAMN04488567_1797, A0A1G7D5L7)
  hydrogencarbonate + L-glutamine + 2 ATP + H2O = carbamoyl phosphate + L-glutamate + 2 ADP + phosphate + 2 H(+) [RHEA:18633]
  L-glutamine + H2O = L-glutamate + NH4(+) [RHEA:15889]
Step 1 of 1: carbamoyl-phosphate synthase (glutamine-hydrolyzing) (EC 6.3.5.5); carbamoyl-phosphate synthase (ammonia) (EC 6.3.4.16). Genes: carB (SAMN04488567_2772, A0A1G7G833)
  hydrogencarbonate + L-glutamine + 2 ATP + H2O = carbamoyl phosphate + L-glutamate + 2 ADP + phosphate + 2 H(+) [RHEA:18633]
  hydrogencarbonate + NH4(+) + 2 ATP = carbamoyl phosphate + 2 ADP + phosphate + 2 H(+) [RHEA:18029]

Sub-pathway: L-arginine from L-ornithine and carbamoyl phosphate
Step 2 of 3: argininosuccinate synthase (EC 6.3.4.5). Genes: argG (SAMN04488567_2186, A0A1G7EJ13)
  L-citrulline + L-aspartate + ATP = 2-(N(omega)-L-arginino)succinate + AMP + diphosphate + H(+) [RHEA:10932]
Step 3 of 3: argininosuccinate lyase (EC 4.3.2.1). Genes: argH (SAMN04488567_3198, A0A1G7HLT3), argH (SAMN04488567_0046, A0A1G7JXV4)
  2-(N(omega)-L-arginino)succinate = fumarate + L-arginine [RHEA:24020]

Pathway: L-arginine biosynthesis (amino-acid biosynthesis) in Limimaricola pyoseonensis.
